RNA biosynthesis > RNA polymerase II-dependent transcription > transcription elongation > PAF1C transcription initiation and elongation complex > component CDC73/PHP
Marchantia polymorpha, MapMan bin assignment (MapMan store resource 538)

Identifier: 15.3.5.1.5
Parent bin: RNA biosynthesis > RNA polymerase II-dependent transcription > transcription elongation > PAF1C transcription initiation and elongation complex

Genes assigned to this bin (1):
- mapoly0001s0040
